# Terpenoid backbone biosynthesis - Gluconobacter frateurii
KEGG pathway gfa00900
Organism: Gluconobacter frateurii (Prokaryotes > Bacteria > Alphaproteobacteria > Gluconobacter)
The steps and any description are KEGG's general ones. This genome's genes are matched to them by orthology.
Class: Metabolism > Metabolism of terpenoids and polyketides

C5 isoprenoid biosynthesis, non-mevalonate pathway (module M00096, partly present)
1. D-Glyceraldehyde 3-phosphate + Pyruvate <=> 1-Deoxy-D-xylulose 5-phosphate. Pyruvate + D-Glyceraldehyde 3-phosphate <=> 1-Deoxy-D-xylulose 5-phosphate + CO2 (R05636, EC 2.2.1.7). Catalysed by 1-deoxy-D-xylulose-5-phosphate synthase: dxs (MKW11_01375).
2. 1-Deoxy-D-xylulose 5-phosphate => 2-C-Methyl-D-erythritol 4-phosphate. 2-C-Methyl-D-erythritol 4-phosphate + NADP+ <=> 1-Deoxy-D-xylulose 5-phosphate + NADPH + H+ (R05688, EC 1.1.1.267). Catalysed by 1-deoxy-D-xylulose-5-phosphate reductoisomerase: dxr (MKW11_09110).
3. 2-C-Methyl-D-erythritol 4-phosphate => 4-(Cytidine 5'-diphospho)-2-C-methyl-D-erythritol. 2-C-Methyl-D-erythritol 4-phosphate + CTP <=> 4-(Cytidine 5'-diphospho)-2-C-methyl-D-erythritol + Diphosphate (R05633, EC 2.7.7.60). Catalysed by 2-C-methyl-D-erythritol 4-phosphate cytidylyltransferase / 2-C-methyl-D-erythritol 2,4-cyclodiphosphate synthase: ispF (MKW11_08565).
4. 4-(Cytidine 5'-diphospho)-2-C-methyl-D-erythritol => 2-Phospho-4-(cytidine 5'-diphospho)-2-C-methyl-D-erythritol. 4-(Cytidine 5'-diphospho)-2-C-methyl-D-erythritol + ATP <=> 2-Phospho-4-(cytidine 5'-diphospho)-2-C-methyl-D-erythritol + ADP (R05634, EC 2.7.1.148). Catalysed by 4-diphosphocytidyl-2-C-methyl-D-erythritol kinase: MKW11_08020.
5. 2-Phospho-4-(cytidine 5'-diphospho)-2-C-methyl-D-erythritol => 2-C-Methyl-D-erythritol 2,4-cyclodiphosphate. 2-Phospho-4-(cytidine 5'-diphospho)-2-C-methyl-D-erythritol <=> 2-C-Methyl-D-erythritol 2,4-cyclodiphosphate + CMP (R05637, EC 4.6.1.12). Catalysed by 2-C-methyl-D-erythritol 4-phosphate cytidylyltransferase / 2-C-methyl-D-erythritol 2,4-cyclodiphosphate synthase: ispF.
6. 2-C-Methyl-D-erythritol 2,4-cyclodiphosphate => 1-Hydroxy-2-methyl-2-butenyl 4-diphosphate. 2-C-Methyl-D-erythritol 2,4-cyclodiphosphate + 2 Reduced ferredoxin <=> 1-Hydroxy-2-methyl-2-butenyl 4-diphosphate + H2O + 2 Oxidized ferredoxin (R08689, EC 1.17.7.1). Catalysed by (E)-4-hydroxy-3-methylbut-2-enyl-diphosphate synthase: ispG (MKW11_00195). Alternatively: 1-Hydroxy-2-methyl-2-butenyl 4-diphosphate + H2O + Oxidized flavodoxin <=> 2-C-Methyl-D-erythritol 2,4-cyclodiphosphate + Reduced flavodoxin (R10859, EC 1.17.7.3). Catalysed by (E)-4-hydroxy-3-methylbut-2-enyl-diphosphate synthase: ispG.
7. 1-Hydroxy-2-methyl-2-butenyl 4-diphosphate => Isopentenyl diphosphate. 1-Hydroxy-2-methyl-2-butenyl 4-diphosphate + 2 Reduced ferredoxin + 2 H+ <=> Isopentenyl diphosphate + 2 Oxidized ferredoxin + H2O (R05884, EC 1.17.7.4). Catalysed by 4-hydroxy-3-methylbut-2-en-1-yl diphosphate reductase: ispH (MKW11_00955).
8. Isopentenyl diphosphate <=> Dimethylallyl diphosphate. Reaction R01123. No gene is listed for this step.

C10-C20 isoprenoid biosynthesis, bacteria (module M00364, partly present)
1. Dimethylallyl diphosphate + Isopentenyl diphosphate => Geranyl diphosphate. Dimethylallyl diphosphate + Isopentenyl diphosphate <=> Diphosphate + Geranyl diphosphate (R01658, EC 2.5.1.1). Catalysed by farnesyl diphosphate synthase: MKW11_01370.
2. Geranyl diphosphate + Isopentenyl diphosphate => trans,trans-Farnesyl diphosphate. Geranyl diphosphate + Isopentenyl diphosphate <=> Diphosphate + trans,trans-Farnesyl diphosphate (R02003, EC 2.5.1.10). Catalysed by farnesyl diphosphate synthase: MKW11_01370.
3. trans,trans-Farnesyl diphosphate + Isopentenyl diphosphate => Geranylgeranyl diphosphate. Reaction R02061. No gene is listed for this step.

Further reactions
- 1-Hydroxy-2-methyl-2-butenyl 4-diphosphate => Dimethylallyl diphosphate. Dimethylallyl diphosphate + 2 Oxidized ferredoxin + H2O <=> 1-Hydroxy-2-methyl-2-butenyl 4-diphosphate + 2 Reduced ferredoxin + 2 H+ (R08210, EC 1.17.7.4). Catalysed by 4-hydroxy-3-methylbut-2-en-1-yl diphosphate reductase: ispH.
- trans,trans-Farnesyl diphosphate => di-trans,poly-cis-Undecaprenyl diphosphate. trans,trans-Farnesyl diphosphate + 8 Isopentenyl diphosphate <=> di-trans,poly-cis-Undecaprenyl diphosphate + 8 Diphosphate (R06447, EC 2.5.1.31). Catalysed by undecaprenyl diphosphate synthase: uppS (MKW11_09100).
- trans,trans-Farnesyl diphosphate => all-trans-Octaprenyl diphosphate. trans,trans-Farnesyl diphosphate + 5 Isopentenyl diphosphate <=> all-trans-Octaprenyl diphosphate + 5 Diphosphate (R09248, EC 2.5.1.90). Catalysed by octaprenyl-diphosphate synthase: MKW11_10330.
